Organism: Chelonoidis abingdonii. Proteins placed by automatic annotation (unreviewed entries).

Member: alkylglycerone-phosphate synthase (EC 2.5.1.26). Genes: AGPS (A0A8C0IZF9)
  a long chain fatty alcohol + a 1-acylglycerone 3-phosphate = a 1-O-alkylglycerone 3-phosphate + a long-chain fatty acid + H(+) [RHEA:36171]
Member: alkylglycerone-phosphate synthase (EC 2.5.1.26). Genes: AGPS (A0A8C0IZ22)
  a long chain fatty alcohol + a 1-acylglycerone 3-phosphate = a 1-O-alkylglycerone 3-phosphate + a long-chain fatty acid + H(+) [RHEA:36171]
  1-hexadecanoylglycerone 3-phosphate + hexadecan-1-ol = 1-O-hexadecylglycerone 3-phosphate + hexadecanoate + H(+) [RHEA:40659]
  1-hexadecanoylglycerone 3-phosphate + a long-chain fatty acid = a 1-acylglycerone 3-phosphate + hexadecanoate [RHEA:40727]
Member: alkylglycerone-phosphate synthase (EC 2.5.1.26). Genes: AGPS (A0A8C0IYY5)
  a long chain fatty alcohol + a 1-acylglycerone 3-phosphate = a 1-O-alkylglycerone 3-phosphate + a long-chain fatty acid + H(+) [RHEA:36171]
  1-hexadecanoylglycerone 3-phosphate + a long-chain fatty acid = a 1-acylglycerone 3-phosphate + hexadecanoate [RHEA:40727]
  1-hexadecanoylglycerone 3-phosphate + hexadecan-1-ol = 1-O-hexadecylglycerone 3-phosphate + hexadecanoate + H(+) [RHEA:40659]

Pathway: ether lipid biosynthesis (glycerolipid metabolism) in Chelonoidis abingdonii.
